GMP biosynthesis in Balaenoptera musculus

Class: Purine metabolism. Proteins placed by automatic annotation (unreviewed entries).

Sub-pathway: GMP from XMP (L-Gln route)
Step 1 of 1: GMP synthase (glutamine-hydrolyzing) (EC 6.3.5.2). Genes: LOC118904229 (A0A8B8YYM1), GMPS (A0A8C0CCC5)
  XMP + L-glutamine + ATP + H2O = GMP + L-glutamate + AMP + diphosphate + 2 H(+) [RHEA:11680]
